# Protein modification > phosphorylation > CMGC kinase superfamily > cyclin-dependent kinase families

Organism: Ostreococcus lucimarinus
Source: MapMan bin assignment (Mercator4 X4, Ensembl Plants 39)

Protein modification > phosphorylation > CMGC kinase superfamily > cyclin-dependent kinase families > CDKA kinase (1):
OSTLU_49332

Protein modification > phosphorylation > CMGC kinase superfamily > cyclin-dependent kinase families > CDKB kinase (1):
OSTLU_27354

Protein modification > phosphorylation > CMGC kinase superfamily > cyclin-dependent kinase families > CDKC kinase (1):
OSTLU_3057

Protein modification > phosphorylation > CMGC kinase superfamily > cyclin-dependent kinase families > CDKD/CDK7 kinase (1):
OSTLU_35576

Protein modification > phosphorylation > CMGC kinase superfamily > cyclin-dependent kinase families > CDKE/CDK8 kinase (1):
- OSTLU_17513 (predicted protein)

Protein modification > phosphorylation > CMGC kinase superfamily > cyclin-dependent kinase families > CDKG kinase (2):
OSTLU_13763, OSTLU_32826

Identifier: 18.8.3.1
Parent bin: Protein modification > phosphorylation > CMGC kinase superfamily
Child terms with annotated genes: Protein modification > phosphorylation > CMGC kinase superfamily > cyclin-dependent kinase families > CDKA kinase (1); Protein modification > phosphorylation > CMGC kinase superfamily > cyclin-dependent kinase families > CDKB kinase (1); Protein modification > phosphorylation > CMGC kinase superfamily > cyclin-dependent kinase families > CDKC kinase (1); Protein modification > phosphorylation > CMGC kinase superfamily > cyclin-dependent kinase families > CDKD/CDK7 kinase (1); Protein modification > phosphorylation > CMGC kinase superfamily > cyclin-dependent kinase families > CDKE/CDK8 kinase (1); Protein modification > phosphorylation > CMGC kinase superfamily > cyclin-dependent kinase families > CDKG kinase (2)
